One subsystem of EMBL GEMs Pseudohaliea rubra DSM 19751, a genome-scale metabolic model of Pseudohaliea rubra DSM 19751: 5 reactions and 1 gene.
The model file names no subsystems; reactions are grouped by the subsystem or pathway that their identifiers have in BiGG, VMH, KEGG or MetaCyc, so a group may be only a fragment of its pathway.

1. Palmitoyl CoA desaturase  n C160CoA   n C161CoA, EC 1.14.19.1
   H+ + NADPH + O2 + Palmitoyl-CoA (n-C16:0CoA) => 2 H2O + Hexadecenoyl-CoA (n-C16:1CoA) + NADP+  (cytosol)
   Genes: WP_035515141.1

2. Stearoyl CoA desaturase  n C180CoA   n C181CoA, EC 1.14.19.1
   H+ + NADPH + O2 + Stearoyl-CoA (n-C18:0CoA) => 2 H2O + NADP+ + Octadecenoyl-CoA (n-C18:1CoA)  (cytosol)
   Genes: WP_035515141.1

3. PLCD
   H2O + Phosphatidyl 1D myo inositol => 1,2-Diacyl-sn-glycerol (dihexadecanoyl, n-C16:0) + H+ + 1D-myo-Inositol 1-phosphate  (cytosol)

4. PLIPA1E160, EC 3.1.1.32
   H2O + Phosphatidylethanolamine (dihexadecanoyl, n-C16:0) => 2-Acyl-sn-glycero-3-phosphoethanolamine (n-C16:0) + H+ + Hexadecanoate (n-C16:0)  (cytosol)

5. PLIPA1E180, EC 3.1.1.32
   H2O + Phosphatidylethanolamine (dioctadecanoyl, n-C18:0) => 2-Acyl-sn-glycero-3-phosphoethanolamine (n-C18:0) + H+ + Octadecanoate (n-C18:0)  (cytosol)

Subsystem: Fatty Acid Metabolism